Organism: Mastigocoleus testarum BC008. Proteins placed by automatic annotation (unreviewed entries).

Sub-pathway: (R)-lactate from methylglyoxal
Step 2 of 2: hydroxyacylglutathione hydrolase (EC 3.1.2.6). Genes: gloB (BC008_06230, A0A0V7ZZV1)
  an S-(2-hydroxyacyl)glutathione + H2O = a 2-hydroxy carboxylate + glutathione + H(+) [RHEA:21864]

Pathway: methylglyoxal degradation (secondary metabolite metabolism) in Mastigocoleus testarum BC008.
